MapMan bin: DNA damage response > nucleotide excision repair (NER) > global genome nucleotide excision repair (GG-NER)
Species: Cucumis sativus
Database: MapMan bin assignment (MapMan store resource 536)
Identifier: 14.6.1
Parent bin: DNA damage response > nucleotide excision repair (NER)
Child terms with annotated genes: DNA damage response > nucleotide excision repair (NER) > global genome nucleotide excision repair (GG-NER) > multifunctional centrin (CEN1/2) (1); DNA damage response > nucleotide excision repair (NER) > global genome nucleotide excision repair (GG-NER) > DNA repair protein (XPC) (1); DNA damage response > nucleotide excision repair (NER) > global genome nucleotide excision repair (GG-NER) > UV-damaged DNA-binding protein (UV-DDB) heterodimer (2)

DNA damage response > nucleotide excision repair (NER) > global genome nucleotide excision repair (GG-NER) > multifunctional centrin (CEN1/2) (1):
csav3_2g016880

DNA damage response > nucleotide excision repair (NER) > global genome nucleotide excision repair (GG-NER) > DNA repair protein (XPC) (1):
- csav3_5g024160

DNA damage response > nucleotide excision repair (NER) > global genome nucleotide excision repair (GG-NER) > UV-damaged DNA-binding protein (UV-DDB) heterodimer (2):
csav3_6g016240 csav3_1g037020
